Novobiocin biosynthesis - Bacteroides cellulosilyticus
KEGG pathway bcel00401
Organism: Bacteroides cellulosilyticus (Prokaryotes > Bacteria > Bacteroidota > Bacteroides)
Genes are placed on KEGG's reference pathway by orthology. The organism may not use every step.
Class: Metabolism > Biosynthesis of other secondary metabolites

Reactions:
L-Tyrosine <=> 3-(4-Hydroxyphenyl)pyruvate. L-Tyrosine + 2-Oxoglutarate <=> 3-(4-Hydroxyphenyl)pyruvate + L-Glutamate (R00734, EC 2.6.1.1, 2.6.1.9). Catalysed by aspartate aminotransferase: BcellWH2_01946, aspC (BcellWH2_05176); histidinol-phosphate aminotransferase: hisC (BcellWH2_01073).
